Organism: Mus musculus (translated from human by orthology)

Regulation collected from pathway and interaction resources:
- Acvr1b (Activin receptor type-1B) acts on [this gene product] [HPRD, PhosphoPoint, SPIKE; PMID 11278302, 16189514]
- Bmpr1a (Bone morphogenetic protein receptor type-1A) acts on [this gene product] [HPRD, PhosphoPoint, SPIKE; PMID 11278302, 16189514]
- Tgfbr1 (TGF-beta receptor type-1) acts on [this gene product] [Cui2007, HPRD, InnateDB, PhosphoPoint, Wang; PMID 11278302, 9545258]
- Acvr2b (Activin receptor type-2B) acts on [this gene product] [HPRD, PhosphoPoint; PMID 11278302]
- Acvrl1 (Activin receptor type-1-like) acts on [this gene product] [HPRD, PhosphoPoint; PMID 11278302]
- Tgfbr2 (TGF-beta receptor type-2) acts on [this gene product] [CancerCellMap, Cui2007, HPRD, PhosphoPoint, Wang; PMID 11278302]
- Ar (Androgen receptor) regulates transcription of [this gene product] [HTRIdb; PMID 20610535]
- Ppara (Peroxisome proliferator-activated receptor alpha) induces transcription of [this gene product] [ExTRI, NTNU.Curated; PMID 20466759]
- Binding partners, no direction known: Smad4 [CancerCellMap, Cui2007, HPRD, SPIKE, Wang; PMID 11278302, 16189514]; Uvrag [SPIKE; PMID 20562859]; Vps16 [HINT, IntAct; PMID 25266290, 26496610, 33961781, 35271311]; Vps8 [HINT, IntAct; PMID 25266290, 33961781, 35271311]

Target: Tgfbrap1
Identifier: Q3UR70
Protein name: Transforming growth factor-beta receptor-associated protein 1